# Tp5g23210 targets

Organism: Thellungiella parvula
Source: PlantRegMap
Method: promoter motif matches that lie in conserved elements or pass the FunTFBS conservation filter

Targets with a functional binding site (FunTFBS) (11):
Tp1g05380, Tp1g05390, Tp1g09700, Tp1g23420, Tp1g41460, Tp1g41470, Tp3g28220, Tp6g09920, Tp6g15450, Tp6g15460, Tp7g30880

Targets with a motif in a conserved element (124):
Tp5g29010, Tp5g11320, Tp6g39050, Tp2g00310, Tp3g03340, Tp2g12540, Tp6g34540, Tp7g21890, Tp6g27500, Tp6g15100, Tp1g21380, Tp1g02720, Tp2g27470, Tp3g06520, Tp5g25980, Tp5g33040, Tp6g22670, Tp6g30870, Tp4g25360, Tp7g22420, Tp1g12050, Tp4g26620, Tp7g33940, Tp5g31160, Tp7g33950,
Tp5g05310, Tp7g25060, Tp6g41120, Tp4g20350, Tp6g30770, Tp2g27940, Tp7g19880, Tp7g26170, Tp2g25800, Tp4g23460, Tp3g19990, Tp1g25180, Tp6g25140, Tp6g27590, Tp3g06530, Tp4g29370, Tp4g09970, Tp5g13200, Tp7g23900, Tp4g25500, Tp7g16270, Tp2g12530, Tp4g17020, Tp5g09920, Tp5g33720,
Tp4g18650, Tp5g27580, Tp2g26860, Tp2g30250, Tp7g15570, Tp2g23990, Tp3g17950, Tp4g28180, Tp2g22190, Tp1g34400, Tp2g23840, Tp4g23010, Tp2g16570, Tp2g12600, Tp7g33930, Tp6g23590, Tp3g03330, Tp5g23150, Tp1g17870, Tp6g02300, Tp5g26120, Tp4g20300, Tp3g18540, Tp5g28110, Tp1g18360,
Tp2g20200, Tp7g33010, Tp5g34860, Tp2g12290, Tp7g27200, Tp7g17420, Tp2g24740, Tp3g12370, Tp6g17500, Tp3g17830, Tp6g19800, Tp3g13150, Tp1g08240, Tp6g07370, Tp5g33710, Tp1g07910, Tp6g37950, Tp5g06080, Tp5g05300, Tp3g07570, Tp6g31500, Tp5g34990, Tp7g25070, Tp1g39320, Tp5g00540,
Tp2g15820, Tp5g10730, Tp1g17880, Tp7g21560, Tp1g21370, Tp1g04800, Tp5g30760, Tp3g22730, Tp3g17670, Tp6g25080, Tp3g33560, Tp7g33660, Tp1g03100, Tp1g23580, Tp4g28190, Tp2g28770, Tp1g12060, Tp2g14060, Tp2g12590, Tp5g15770, Tp7g22990, Tp5g03900, Tp5g02830, Tp1g16610
